Assembly of active LPL and LIPC lipase complexes

Organism: Sus scrofa
Source: Reactome R-SSC-8963889; GO: plasma lipoprotein particle remodeling (GO:0034369)

Inferred computationally, by protein orthology, from the curated human pathway; names of forms and residue numbers follow that pathway's proteins.

PMID: 7592670, 30288870, 17088546, 24909692, 21844202, 21666694

Part of: Plasma lipoprotein remodeling

Steps, following the curated links (steps without a link are placed after those that make their inputs):

Reaction 1: LMF1,2 bind LIPC dimer
Inputs: LIPC dimer [endoplasmic reticulum lumen] + LMF1,2 [endoplasmic reticulum membrane]
Outputs: LIPC dimer:LMF1,2 [endoplasmic reticulum membrane]
Where:
  LIPC dimer = complex of 2 LIPC
  LMF1,2 = any of LMF1, LMF2
  LIPC dimer:LMF1,2 = complex of LMF1,2, LIPC dimer
PMID: 9379936, 24909692, 17994020
Leads to: step 2

Reaction 2: LMF1,2 transport LIPC dimer from ER lumen to extracellular region
Inputs: LIPC dimer:LMF1,2 [endoplasmic reticulum membrane]
Outputs: LIPC dimer [extracellular region] + LMF1,2 [endoplasmic reticulum membrane]
PMID: 9379936, 24909692, 17994020
Leads to: step 3

Reaction 3: LIPC dimer binds heparin
Inputs: LIPC dimer + Heparins
Outputs: LIPC dimer:heparin
Location: extracellular region
Where:
  LIPC dimer:heparin = complex of LIPC dimer, Heparins
PMID: 30288870
Leads to: step 4

Reaction 4: LIPC dimer hydrolyses TAG to DAG and FA
Inputs: H2O + TAGs
Outputs: DAGs + FAs
Location: extracellular region
Catalyst: LIPC dimer:heparin, triacylglycerol lipase activity (EC 3.1.1.3)
Where:
  TAGs = triglyceride
  DAGs = diglyceride
  FAs = fatty acid
PMID: 8485124, 1301939, 15284087

Reaction 5: HSPG binds LPL dimer
Inputs: HSPG [plasma membrane] + LPL dimer [extracellular region]
Outputs: HSPG:LPL dimer [plasma membrane]
Where:
  HSPG = heparan sulfate proteoglycan
  LPL dimer = complex of 2 LPL
  HSPG:LPL dimer = complex of HSPG, LPL dimer
PMID: 7592670, 9136889
Leads to: step 8, step 6

Reaction 6: GPIHBP1 binds HSPG:LPL dimer
Inputs: GPIHBP1 + HSPG:LPL dimer
Outputs: GPIHBP1:HSPG:LPL dimer
Location: plasma membrane
Where:
  GPIHBP1:HSPG:LPL dimer = complex of GPIHBP1, HSPG:LPL dimer
PMID: 17883852, 21844202, 25387803, 17997385, 23020258, 19304573
Leads on, in another pathway, to: chylomicron => TG-depleted chylomicron + 50 long-chain fatty acids + 50 diacylglycerols (in Chylomicron remodeling)

Reaction 7: PCSK5 mediates dissociation of 2 x LPL from GPIHBP1:HSPG:LPL dimer
Inputs: GPIHBP1:HSPG:LPL dimer [plasma membrane]
Outputs: 2 LPL [extracellular region] + GPIHBP1 [plasma membrane] + HSPG [plasma membrane]
Catalyst: PCSK5 [extracellular region], endopeptidase activity
Activated by: ANGPTL4 [extracellular region]
PMID: 17088546, 22740495

Reaction 8: PCSK6,FURIN mediate dissociation of 2 x LPL from GPIHBP1:HSPG:LPL dimer
Inputs: GPIHBP1:HSPG:LPL dimer [plasma membrane]
Outputs: 2 LPL [extracellular region] + GPIHBP1 [plasma membrane] + HSPG [plasma membrane]
Catalyst: FURIN,PCSK6 [extracellular region], endopeptidase activity
Activated by: ANGPTL4 [extracellular region] | ANGPTL3:ANGPTL8 [extracellular region]
Where:
  FURIN,PCSK6 = any of FURIN, PCSK6
  ANGPTL3:ANGPTL8 = complex of ANGPTL3, ANGPTL8
PMID: 20581395, 8020465, 16109723, 26933753, 17088546, 26934567, 24397894, 26934667, 10900462

Reaction 9: ANGPTL8 binds ANGPTL3
Inputs: ANGPTL3 + ANGPTL8
Outputs: ANGPTL3:ANGPTL8
Location: extracellular region
PMID: 24960069, 22569073, 23150577

Genes (11): ANGPTL3, ANGPTL4, ANGPTL8, FURIN, GPIHBP1, LIPC, LMF1, LMF2, LPL, PCSK5, PCSK6